Organism: Trichormus variabilis SAG 1403-4b. Proteins placed by automatic annotation (unreviewed entries).

Sub-pathway: glycine from L-serine
Step 1 of 1: glycine hydroxymethyltransferase (EC 2.1.2.1). Genes: glyA (DSM107003_08120, A0A433UY80)
  (6R)-5,10-methylene-5,6,7,8-tetrahydrofolate + glycine + H2O = (6S)-5,6,7,8-tetrahydrofolate + L-serine [RHEA:15481]

Pathway: glycine biosynthesis (amino-acid biosynthesis) in Trichormus variabilis SAG 1403-4b.
